One subsystem of AGORA2 Planococcus massiliensis DSM 28915, a genome-scale metabolic model of Planococcus massiliensis DSM 28915, version 2.01: 5 reactions and 5 genes.
Reactions are grouped by the subsystem they have in other AGORA2 strains.

1. (5-Glutamyl)-peptide:amino-acid 5-glutamyltransferase, EC 2.3.2.2
   L-3-Cyanoalanine + L-glutamate + proton <=> gamma-Glutamyl-beta-cyanoalanine + Water  (cytoplasm)
   Genes: BN1080_RS01035

2. (5-Glutamyl)-peptide:amino-acid 5-glutamyltransferase, EC 2.3.2.2
   L-3-Cyanoalanine + L-glutamate + 2 proton => gamma-Glutamyl-3-aminopropiononitrile + Carbon dioxide + Water  (cytoplasm)
   Genes: BN1080_RS01035

3. Alanyl Aminopeptidase (Cys-Gly), EC 3.4.11.1, 3.4.11.2, 3.4.11.23, 3.4.13.-, 3.4.13.18
   L-cysteinylglycine + Water => L-cysteine + Glycine  (cytoplasm)
   Genes: BN1080_RS12430 or BN1080_RS11240 or BN1080_RS09070

4. Gamma-glutamyltransferase, EC 2.3.2.2
   L-cysteinylglycine + L-glutamate => Reduced glutathione + Water  (cytoplasm)
   Genes: BN1080_RS01035

5. Glutathione Peroxidase, EC 1.11.1.9
   2 Reduced glutathione + Hydrogen peroxide => Oxidized glutathione + 2 Water  (cytoplasm)
   Genes: BN1080_RS01210

Genes: BN1080_RS01035, BN1080_RS12430, BN1080_RS11240, BN1080_RS09070, BN1080_RS01210

Subsystem: Glutathione metabolism